Gut microbiome atlas model msp_0948: Vitamin B6 metabolism
Organism: unclassified Prevotella (metagenomic species pangenome msp_0948)
3 reactions.
The model file names no subsystems; reactions are grouped by the subsystem or pathway that their identifiers have in BiGG, VMH, KEGG or MetaCyc, so a group may be only a fragment of its pathway.

1. ATP:pyridoxal 5'-phosphotransferase (rxn00124), EC 2.7.1.35
   ATP + Pyridoxal -> ADP + Pyridoxal phosphate  (cytosol)

2. NAD-dependent threonine 4-phosphate dehydrogenase (rxn03951), EC 1.1.1.262
   NAD + 4-(Phosphonooxy)-threonine <-> NADH + H+ + 2-Amino-3-oxo-4-phosphonooxybutyrate  (cytosol)

3. rxn05116
   H+ + 2-Amino-3-oxo-4-phosphonooxybutyrate -> CO2 + 3-Amino-2-oxopropyl phosphate  (cytosol)